Carbohydrate-active enzymes of one genome, by CAZy family (locus or protein name [GenBank protein]).
Glycoside Hydrolases (GH) in 18 proteins; GlycosylTransferases (GT) in 34 proteins; Carbohydrate Esterases (CE) in 5 proteins; Carbohydrate-Binding Modules (CBM) in 3 proteins

GH1 (1): CDES_12765 (AbgA) [ALC06897.1]
GH3 (1): CDES_12810 (Naga2) [ALC06906.1]
GH13 (4): CDES_04455 [ALC05336.1]; CDES_05955 (GlgE) [ALC05621.1]; CDES_10445 (TreS) [ALC06465.1]; CDES_09545 (TreY) [ALC06297.1]
GH15 (1): CDES_10250 [ALC06428.1]
GH32 (2): CDES_12000 [ALC06750.1]; CDES_05400 [ALC05517.1]
GH33 (1): CDES_12030 [ALC06756.1]
GH76 (1): CDES_12450 [ALC06835.1]
GH77 (1): CDES_10405 (MalQ) [ALC06458.1]
GHnc (3): CDES_04770 [ALC05397.1]; CDES_04120 (Rpf1) [ALC05270.1]; CDES_04210 [ALC05288.1]
GT2 (9): CDES_00795 [ALC04639.1]; CDES_03250 [ALC05103.1]; CDES_12965 (Glft2) [ALC06937.1]; CDES_01130 (Glft1) [ALC04706.1]; CDES_01705 [ALC04808.1]; CDES_06610 [ALC05739.1]; CDES_07145 [ALC05842.1]; CDES_03740 (WbbL) [ALC05200.1]; CDES_01695 [ALC04806.1]
GT4 (9): CDES_12845 (fragment) [ALC06913.1]; CDES_09915 (PimB) [ALC06368.1]; CDES_02030 [ALC04868.1]; CDES_05405 (GlgA) [ALC05518.1]; CDES_08330 (PimA) [ALC06071.1]; CDES_02505 (MgtA) [ALC04961.1]; CDES_02215 (MshA) [ALC04904.1]; CDES_06625 [ALC05742.1]; CDES_02020 [ALC04866.1]
GT20 (1): CDES_11935 (OtsA) [ALC06739.1]
GT28 (1): CDES_09770 (MurG) [ALC06339.1]
GT35 (1): CDES_06305 (PygM) [ALC05683.1]
GT39 (1): CDES_04460 (PmT) [ALC05337.1]
GT51 (2): CDES_13480 (Pona1) [ALC07026.1]; CDES_01495 [ALC04772.1]
GT53 (1): CDES_01080 [ALC04696.1]
GT81 (1): CDES_05380 [ALC05513.1]
GT85 (1): CDES_01085 (AftA) [ALC04697.1]
GT87 (3): CDES_09890 [ALC06363.1]; CDES_09870 [ALC06359.1]; CDES_09875 [ALC06360.1]
GT89 (1): CDES_12950 (AftB) [ALC06934.1]
GT119 (2): CDES_09775 [ALC06340.1]; CDES_00190 [ALC04525.1]
GTnc (1): CDES_02440 [ALC04948.1]
CE1 (2): CDES_12930 (Csp1) [ALC06930.1]; CDES_12945 [ALC06933.1]
CE9 (1): CDES_12010 [ALC06752.1]
CE14 (2): CDES_04825 [ALC05407.1]; CDES_05320 (MshB) [ALC05501.1]
CBM48+GH13 (3): CDES_09510 (GlgX) [ALC06290.1]; CDES_09590 (TreZ) [ALC06303.1]; CDES_05950 (GlgB) [ALC05620.1]

Name of this entry: Corynebacterium deserti GIMN1.010.